Organism: Trochodendron aralioides
Source: MapMan bin assignment (PLAZA 5.0)

Protease (2):
TAR636G2312, TAR365G0991

Protease (2):
TAR381G1516, TAR625G0946

Protease (1):
TAR374G1183

Protease (1):
TAR374G0798

Peptidase (2):
TAR633G1583, TAR362G1211

MapMan bin: Protein homeostasis > ubiquitin-proteasome system > ubiquitin-fold protein deconjugation > SUMO deconjugation
Identifier: 19.2.3.2
Parent bin: Protein homeostasis > ubiquitin-proteasome system > ubiquitin-fold protein deconjugation
Child terms with annotated genes: Protein homeostasis > ubiquitin-proteasome system > ubiquitin-fold protein deconjugation > SUMO deconjugation > protease (ELS) (2); Protein homeostasis > ubiquitin-proteasome system > ubiquitin-fold protein deconjugation > SUMO deconjugation > protease (SPF) (2); Protein homeostasis > ubiquitin-proteasome system > ubiquitin-fold protein deconjugation > SUMO deconjugation > protease (OTS) (1); Protein homeostasis > ubiquitin-proteasome system > ubiquitin-fold protein deconjugation > SUMO deconjugation > protease (FUG) (1); Protein homeostasis > ubiquitin-proteasome system > ubiquitin-fold protein deconjugation > SUMO deconjugation > peptidase (DeSI) (2)
